Galactose metabolism in Notoacmeibacter marinus

Class: Carbohydrate metabolism. Proteins placed by automatic annotation (unreviewed entries).

Member: UDP-glucose 4-epimerase (EC 5.1.3.2). Genes: B7H23_03850 (A0A231V1L0)
  UDP-alpha-D-glucose = UDP-alpha-D-galactose [RHEA:22168]
